SRR22360824_bin.21 (ParkinsonLab/Chicken_microbiome): LWP-GS
Organism: Candidatus Gallimonas gallistercoris
3 reactions and 2 genes.

- ATP + Formate + Tetrahydrofolate → ADP + Phosphate + 10-Formyltetrahydrofolate in the cytosol. Formate:tetrahydrofolate ligase (ADP-forming) (EC 6.3.4.3), encoded by k141_3051_3574_2486.
- H2O + 5-10-Methenyltetrahydrofolate ⇌ H+ + 10-Formyltetrahydrofolate in the cytosol. 5,10-Methenyltetrahydrofolate 5-hydrolase(decyclizing) (EC 3.5.4.9), encoded by k141_9748_682_1113.
- NADP + 5-10-Methylenetetrahydrofolate ⇌ NADPH + 5-10-Methenyltetrahydrofolate in the cytosol. 5,10-methylenetetrahydrofolate:NADP+ oxidoreductase (EC 1.5.1.5), no gene assigned.

Genes: k141_3051_3574_2486, k141_9748_682_1113